MapMan bin: Lipid metabolism > fatty acid synthesis > mitochondrial Type II fatty acid synthase (mtFAS) system
Species: Chondrus crispus
Database: MapMan bin assignment (Mercator4 X4, Ensembl Plants 39)
Identifier: 5.1.6
Parent bin: Lipid metabolism > fatty acid synthesis
Child terms with annotated genes: Lipid metabolism > fatty acid synthesis > mitochondrial Type II fatty acid synthase (mtFAS) system > acyl carrier protein (mtACP) (2); Lipid metabolism > fatty acid synthesis > mitochondrial Type II fatty acid synthase (mtFAS) system > malonyl-CoA synthetase (mtMCS) (1); Lipid metabolism > fatty acid synthesis > mitochondrial Type II fatty acid synthase (mtFAS) system > malonyl-CoA:ACP transacylase (1)

Lipid metabolism > fatty acid synthesis > mitochondrial Type II fatty acid synthase (mtFAS) system > acyl carrier protein (mtACP) (2):
- CHC_T00009135001 (Acyl carrier protein)
- acpP (acyl carrier protein)

Lipid metabolism > fatty acid synthesis > mitochondrial Type II fatty acid synthase (mtFAS) system > malonyl-CoA synthetase (mtMCS) (1):
- CHC_T00008472001 (acid-thiol ligase)

Lipid metabolism > fatty acid synthesis > mitochondrial Type II fatty acid synthase (mtFAS) system > malonyl-CoA:ACP transacylase (1):
CHC_T00008765001
